Phospholipid metabolism in Glaciibacter psychrotolerans

Class: Lipid metabolism. Proteins placed by automatic annotation (unreviewed entries).

Other members. Genes: HNR05_000584 (A0A7Z0EC48), HNR05_000201 (A0A7Z0J4J7)
